Organism: Acholeplasma oculi. Proteins placed by automatic annotation (unreviewed entries).

Sub-pathway: glycine from L-serine
Step 1 of 1: glycine hydroxymethyltransferase (EC 2.1.2.1). Genes: glyA (Aocu_13950, A0A061ACA8)
  (6R)-5,10-methylene-5,6,7,8-tetrahydrofolate + glycine + H2O = (6S)-5,6,7,8-tetrahydrofolate + L-serine [RHEA:15481]

Pathway: glycine biosynthesis (amino-acid biosynthesis) in Acholeplasma oculi.
